Pathway: Mycolic acid biosynthesis - Psychroserpens sp. NJDZ02
KEGG pathway psyn00074
Organism: Psychroserpens sp. NJDZ02 (Prokaryotes > Bacteria > Bacteroidota > Psychroserpens)
Projected from a reference pathway through KEGG orthologs, so not all of it need apply to this organism.
Class: Metabolism > Lipid metabolism

## Reactions
  Malonyl-CoA + Acyl-carrier protein => Malonyl-[acyl-carrier protein]. Malonyl-CoA + Acyl-carrier protein <=> CoA + Malonyl-[acyl-carrier protein] (R01626, EC 2.3.1.39). Catalysed by [acyl-carrier-protein] S-malonyltransferase: fabD (E9099_09605).

## Other genes on the map
  E9099_07765: acyl carrier protein [K02078]
  E9099_06365: acyl-ACP desaturase [K03921; EC 1.14.19.2, 1.14.19.11, 1.14.19.26]
